Organism: Selaginella moellendorffii
Source: MapMan bin assignment (PLAZA 5.0)

Genes assigned to this bin (1):
- SMO169G0059

MapMan bin: Cell cycle organisation > organelle division > plastid division > dynamin-like protein (ARC5)
Identifier: 13.6.1.3
Parent bin: Cell cycle organisation > organelle division > plastid division
